Protein modification > acetylation > N-terminal acetylase (NatD)
Cardamine hirsuta, MapMan bin assignment (PLAZA 5.0)

Identifier: 18.2.4
Parent bin: Protein modification > acetylation

Genes assigned to this bin (1):
- CARHR018920
